LPS lipid A biosynthesis in Aureimonas pseudogalii

Class: Bacterial outer membrane biogenesis. Proteins placed by automatic annotation (unreviewed entries).

Member: UDP-N-acetylglucosamine diphosphorylase (EC 2.7.7.23); glucosamine-1-phosphate N-acetyltransferase (EC 2.3.1.157). Genes: glmU (GGR04_004443, A0A7W6H8H1)
  N-acetyl-alpha-D-glucosamine 1-phosphate + UTP + H(+) = UDP-N-acetyl-alpha-D-glucosamine + diphosphate [RHEA:13509]
  alpha-D-glucosamine 1-phosphate + acetyl-CoA = N-acetyl-alpha-D-glucosamine 1-phosphate + CoA + H(+) [RHEA:13725]
Member: UDP-3-O-(3-hydroxymyristoyl)glucosamine N-acyltransferase (EC 2.3.1.191). Genes: lpxD (GGR04_002540, A0A7W6H517)
  a UDP-3-O-[(3R)-3-hydroxyacyl]-alpha-D-glucosamine + a (3R)-hydroxyacyl-[ACP] = a UDP-2-N,3-O-bis[(3R)-3-hydroxyacyl]-alpha-D-glucosamine + holo-[ACP] + H(+) [RHEA:53836]
